Organism: Glycine max
Source: MapMan bin assignment (MapMan store resource 533)

Genes assigned to this bin (2):
- LOC100306348 (NuA4-domain containing protein)
- LOC100499798 (uncharacterized LOC100499798)

MapMan bin: Chromatin organisation > post-translational histone modification > histone acetylation > NuA4 histone acetyltransferase complex > Piccolo module > component EAF6
Identifier: 12.3.2.1.1.2
Parent bin: Chromatin organisation > post-translational histone modification > histone acetylation > NuA4 histone acetyltransferase complex > Piccolo module
